EMBL GEMs Acinetobacter brisouii CIP 110357: Phosphate and sulfur
Organism: Acinetobacter brisouii CIP 110357
3 reactions and 1 gene.
The model file names no subsystems; reactions are grouped by the subsystem or pathway that their identifiers have in BiGG, VMH, KEGG or MetaCyc, so a group may be only a fragment of its pathway.

1. FmnRD dependent monooxygenase  methanesulfonate
   Methanesulfonate + O2 + Flavin mononucleotide reduced → Formaldehyde + FMN + H+ + H2O + Sulfite  (cytosol)
   Genes: sfnG

2. FMN dependent monooxygenase  hexanesulfonate
   O2 + Flavin mononucleotide reduced + Hexanesulfonate → FMN + H+ + H2O + Sulfite + Hexanal  (cytosol)
   Genes: sfnG

3. FMN dependent monooxygenase  taurine
   O2 + Taurine + Flavin mononucleotide reduced → FMN + H+ + H2O + Sulfite + Aminoacetaldehyde  (cytosol)
   Genes: sfnG